# RNA polymerase - Bythopirellula goksoeyrii
KEGG pathway bgok03020
Organism: Bythopirellula goksoeyrii (Prokaryotes > Bacteria > Planctomycetota > Bythopirellula)
The steps and any description are KEGG's general ones. This genome's genes are matched to them by orthology.
Class: Genetic Information Processing > Transcription

Genes:
  rpoB (Pr1d_10050): DNA-directed RNA polymerase subunit beta [K03043; EC 2.7.7.6]
  rpoC (Pr1d_10040): DNA-directed RNA polymerase subunit beta' [K03046; EC 2.7.7.6]
  rpoA_3 (Pr1d_23320): DNA-directed RNA polymerase subunit alpha [K03040; EC 2.7.7.6]
  rpoA_1 (Pr1d_09700): DNA-directed RNA polymerase subunit alpha [K03040; EC 2.7.7.6]
  rpoZ (Pr1d_20820): DNA-directed RNA polymerase subunit omega [K03060; EC 2.7.7.6]
